MapMan bin: Multi-process regulation
Species: Chenopodium quinoa
Database: MapMan bin assignment (PLAZA 5.0)
Identifier: 27
Child terms with annotated genes: Multi-process regulation > circadian clock system (44); Multi-process regulation > TOR (Target Of Rapamycin) signalling (18); Multi-process regulation > UPR (Unfolded Protein Response) signalling (22); Multi-process regulation > RAM (Regulation of Ace2 and Morphogenesis) signalling (21); Multi-process regulation > ppGpp (hyperphosphorylated guanylate) signalling (6); Multi-process regulation > Programmed Cell Death (PCD) system (53); Multi-process regulation > SnRK1-kinase regulatory system (28); Multi-process regulation > Rop-GTPase regulatory system (82); Multi-process regulation > phosphatidylinositol and inositol phosphate system (127); Multi-process regulation > pyrophosphate homeostasis (13); Multi-process regulation > calcium-dependent signalling (152); Multi-process regulation > PEB protein-dependent signalling (23); Multi-process regulation > G-protein-dependent signalling (16)

Multi-process regulation > circadian clock system (44):
- AUR62003417
- LOC110739176 (protein REVEILLE 8-like)
- AUR62025924
- LOC110740222 (protein EARLY FLOWERING 3-like)
- AUR62004404
- AUR62026844
- AUR62012124
- AUR62012246
- AUR62010093
- AUR62010072
- AUR62022610
- LOC110722316 (transcription factor PCL1-like)
- LOC110739733 (protein XAP5 CIRCADIAN TIMEKEEPER-like)
- LOC110727697 (two-component response regulator-like APRR5)
- AUR62004940
- AUR62010118
- LOC110729582 (protein REVEILLE 6-like)
- LOC110700633 (two-component response regulator-like APRR1)
- LOC110716330 (protein LNK2-like)
- LOC110685075 (protein TIME FOR COFFEE-like)
- LOC110710521 (transcription factor MYBC1-like)
- LOC110729800 (protein HEADING DATE 3B-like)
- LOC110714605 (two-component response regulator-like APRR3)
- LOC110688714 (WD repeat-containing protein LWD1-like)
- LOC110699274 (protein EARLY FLOWERING 4-like)
- LOC110702661 (WD repeat-containing protein LWD1)
- AUR62012247
- LOC110705504 (protein EARLY FLOWERING 3-like)
- AUR62041615
- AUR62029635
- LOC110731664 (protein LHY-like)
- AUR62022273
- LOC110728223 (protein ELF4-LIKE 4-like)
- AUR62043979
- LOC110714587 (protein LHY-like)
- LOC110720386 (protein ELF4-LIKE 4-like)
- AUR62040530
- LOC110684543 (protein EARLY FLOWERING 3-like)
- AUR62038105
- LOC110693878 (protein REVEILLE 6-like)
- LOC110731655 (two-component response regulator-like APRR3)
- AUR62036007
- LOC110699418 (protein EARLY FLOWERING 4-like)
- LOC110726414 (two-component response regulator-like APRR1)

Multi-process regulation > TOR (Target Of Rapamycin) signalling (18):
AUR62024392 AUR62025989 AUR62026607 AUR62028215 AUR62030874 AUR62034927 LOC110687878 LOC110690679 LOC110690729 LOC110698131 LOC110700485 LOC110704433 LOC110717742 LOC110718171 LOC110726558 LOC110726833 LOC110731168 LOC110739998

Multi-process regulation > UPR (Unfolded Protein Response) signalling (22):
LOC110703463, AUR62035151, LOC110701196, AUR62010981, AUR62018385, LOC110682153, AUR62036557, AUR62015515, AUR62031146, AUR62002195, AUR62032339, LOC110736524, LOC110728568, LOC110712796, LOC110713109, LOC110706264, LOC110722767, AUR62030278, AUR62028614, AUR62035186, LOC110732302, AUR62021490

Multi-process regulation > RAM (Regulation of Ace2 and Morphogenesis) signalling (21):
- AUR62007395
- AUR62009113
- AUR62012810
- AUR62015932
- AUR62025243
- AUR62027335
- AUR62039149
- AUR62039150
- AUR62040677
- LOC110682972 (MOB kinase activator-like 1A)
- LOC110686103 (calcium-dependent protein kinase 24-like)
- LOC110689417 (serine/threonine-protein kinase tricorner-like)
- LOC110694213 (uncharacterized LOC110694213)
- LOC110701336 (calcium-binding protein 39-like)
- LOC110705404 (serine/threonine-protein kinase tricorner-like)
- LOC110716898 (uncharacterized LOC110716898)
- LOC110717736 (serine/threonine-protein kinase tricorner-like)
- LOC110731240 (putative MO25-like protein At5g47540)
- LOC110733110 (serine/threonine-protein kinase tricorner-like)
- LOC110734351 (serine/threonine-protein kinase tricorner-like)
- LOC110736672 (calcium-binding protein 39-like)

Multi-process regulation > ppGpp (hyperphosphorylated guanylate) signalling (6):
- AUR62001477
- AUR62029975
- LOC110684381 (probable GTP diphosphokinase RSH2, chloroplastic)
- LOC110689793 (putative GTP diphosphokinase RSH1, chloroplastic)
- LOC110717595 (probable GTP diphosphokinase CRSH, chloroplastic)
- LOC110727931 (putative GTP diphosphokinase RSH1, chloroplastic)

Multi-process regulation > Programmed Cell Death (PCD) system (53):
- AUR62005069
- AUR62010146
- AUR62010184
- AUR62010470
- AUR62013744
- AUR62022040
- AUR62023379
- AUR62023445
- AUR62028865
- AUR62030429
- AUR62031066
- AUR62031854
- AUR62032177
- AUR62035166
- AUR62036612
- AUR62043042
- AUR62043463
- AUR62043873
- LOC110681633 (vacuolar-processing enzyme gamma-isozyme-like)
- LOC110682981 (metacaspase-5-like)
- LOC110684023 (protein BONZAI 1-like)
- LOC110684536 (vacuolar-processing enzyme-like)
- LOC110684537 (vacuolar-processing enzyme-like)
- LOC110686815 (protein BONZAI 1-like)
- LOC110687043 (protein BONZAI 1-like)
- LOC110690299 (DNA-binding protein DDB_G0278111-like)
- LOC110690666 (MACPF domain-containing protein CAD1-like)
- LOC110693660 (MACPF domain-containing protein NSL1-like)
- LOC110694064 (vacuolar-processing enzyme gamma-isozyme-like)
- LOC110703188 (protein CPR-5-like)
- LOC110704605 (vacuolar-processing enzyme-like)
- LOC110705488 (vacuolar-processing enzyme alpha-isozyme-like)
- LOC110705491 (vacuolar-processing enzyme gamma-isozyme-like)
- LOC110705498 (vacuolar-processing enzyme-like)
- LOC110708199 (uncharacterized LOC110708199)
- LOC110709377 (uncharacterized LOC110709377)
- LOC110714947 (metacaspase-9-like)
- LOC110715984 (metacaspase-5-like)
- LOC110720053 (metacaspase-9-like)
- LOC110720059 (metacaspase-9-like)
- LOC110720506 (serine/threonine-protein kinase D6PKL1-like)
- LOC110721565 (metacaspase-1-like)
- LOC110724126 (protein CPR-5-like)
- LOC110726099 (uncharacterized LOC110726099)
- LOC110728789 (DNA-binding protein DDB_G0278111-like)
- LOC110730312 (bax inhibitor 1-like)
- LOC110731093 (MACPF domain-containing protein CAD1-like)
- LOC110732404 (bax inhibitor 1-like)
- LOC110732521 (protein LOL1)
- LOC110732733 (vacuolar-processing enzyme-like)
- LOC110736580 (MACPF domain-containing protein CAD1-like)
- LOC110736982 (protein BONZAI 3-like)
- LOC110740283 (metacaspase-1-like)

Multi-process regulation > SnRK1-kinase regulatory system (28):
AUR62034354, LOC110736895, LOC110740326, AUR62022355, LOC110730929, LOC110711867, AUR62012841, AUR62032389, LOC110732187, AUR62005161, AUR62022767, LOC110731211, LOC110732450, AUR62029622, AUR62032355, AUR62018800, AUR62025936, AUR62009881, AUR62028824, LOC110712103, LOC110721570, AUR62000535, LOC110688097, LOC110698446, LOC110720471,
LOC110688029, LOC110705111, AUR62024826

Multi-process regulation > Rop-GTPase regulatory system (82):
LOC110721083 AUR62012165 LOC110738744 AUR62031025 LOC110699190 LOC110682792 LOC110730994 AUR62040561 LOC110696499 LOC110684690 LOC110682951 LOC110703368 LOC110717236 AUR62010045 LOC110731473 LOC110689745 AUR62015920 LOC110735916 AUR62012657 AUR62009989 LOC110699207 AUR62006199 AUR62041202 LOC110714892 AUR62033227
AUR62037576 AUR62012176 AUR62031115 AUR62010950 LOC110731379 LOC110724424 AUR62014910 AUR62003674 LOC110686186 AUR62021476 LOC110731253 LOC110722633 AUR62020938 AUR62000315 LOC110706685 LOC110709996 LOC110711816 LOC110737817 AUR62012796 LOC110714024 LOC110697789 AUR62010498 LOC110700978 LOC110711734 LOC110684234
LOC110698778 AUR62021460 LOC110724402 LOC110684632 LOC110714548 LOC110736298 LOC110739270 LOC110701922 AUR62006504 LOC110721125 LOC110727668 AUR62043154 AUR62029231 LOC110709737 AUR62010966 LOC110695537 AUR62021309 AUR62017984 AUR62043020 LOC110689757 LOC110700440 AUR62015092 AUR62037969 AUR62024752 AUR62002161
LOC110697808 LOC110727982 AUR62015127 LOC110731635 LOC110702611 LOC110710000 AUR62005126

Multi-process regulation > phosphatidylinositol and inositol phosphate system (127):
AUR62000256, AUR62000495, AUR62001430, AUR62001636, AUR62002843, AUR62003929, AUR62004801, AUR62005206, AUR62005617, AUR62007310, AUR62009937, AUR62010267, AUR62010854, AUR62012249, AUR62012251, AUR62012811, AUR62017891, AUR62019398, AUR62020138, AUR62020142, AUR62023148, AUR62026629, AUR62026858, AUR62026951, AUR62028198,
AUR62028458, AUR62030321, AUR62030485, AUR62030806, AUR62030872, AUR62032164, AUR62032314, AUR62032430, AUR62034110, AUR62034963, AUR62037308, AUR62037910, AUR62038045, AUR62038244, AUR62040162, AUR62041231, AUR62044165, LOC110681703, LOC110681994, LOC110682186, LOC110682542, LOC110682655, LOC110683468, LOC110683469, LOC110684429,
LOC110684833, LOC110686064, LOC110686324, LOC110688025, LOC110688041, LOC110688251, LOC110688253, LOC110688257, LOC110688755, LOC110694025, LOC110694176, LOC110694445, LOC110694487, LOC110697645, LOC110698353, LOC110698493, LOC110699277, LOC110699278, LOC110701036, LOC110701267, LOC110704157, LOC110704410, LOC110705057, LOC110705757, LOC110706154,
LOC110708791, LOC110710626, LOC110711545, LOC110711617, LOC110712456, LOC110712693, LOC110713376, LOC110713901, LOC110714014, LOC110714353, LOC110714429, LOC110714441, LOC110714877, LOC110715708, LOC110715979, LOC110717414, LOC110717423, LOC110717442, LOC110717586, LOC110717684, LOC110717936, LOC110718390, LOC110721841, LOC110721846, LOC110722701,
LOC110724786, LOC110725137, LOC110725298, LOC110725322, LOC110726088, LOC110726195, LOC110726708, LOC110727071, LOC110728080, LOC110728663, LOC110730160, LOC110730228, LOC110731241, LOC110731488, LOC110731612, LOC110731880, LOC110732490, LOC110734471, LOC110735213, LOC110735243, LOC110736853, LOC110737674, LOC110737974, LOC110738656, LOC110738665,
LOC110738708, LOC110740001

Multi-process regulation > pyrophosphate homeostasis (13):
AUR62011208, AUR62026678, AUR62040586, AUR62042119, LOC110682516, LOC110685822, LOC110698623, LOC110703212, LOC110714304, LOC110722795, LOC110731462, LOC110732333, LOC110734722

Multi-process regulation > calcium-dependent signalling (152):
AUR62036054, AUR62040297, AUR62035632, LOC110684240, LOC110722623, LOC110739921, LOC110737095, AUR62006359, AUR62023178, AUR62012824, AUR62000977, LOC110731335, AUR62035680, AUR62032167, AUR62019400, AUR62010857, AUR62028189, AUR62036220, LOC110731338, LOC110736716, LOC110730283, LOC110701935, AUR62039789, AUR62039991, LOC110700523,
LOC110733907, LOC110701390, LOC110740328, LOC110730916, AUR62010113, AUR62023458, AUR62009725, AUR62015780, LOC110707264, LOC110719881, LOC110736306, LOC110696770, LOC110726090, AUR62003869, AUR62021832, AUR62018451, LOC110728511, LOC110692621, AUR62009157, LOC110707390, AUR62012355, LOC110717453, LOC110711868, AUR62022521, AUR62020983,
LOC110684655, LOC110707350, LOC110720954, LOC110727531, LOC110714444, AUR62023867, LOC110690757, AUR62010180, AUR62028185, AUR62035950, AUR62031224, AUR62023980, AUR62042203, LOC110709083, LOC110709813, AUR62036334, AUR62031603, LOC110689559, LOC110681916, AUR62029970, AUR62037340, LOC110700981, AUR62010508, LOC110717765, AUR62000553,
AUR62015099, LOC110714991, LOC110731089, AUR62023181, LOC110721674, AUR62043637, LOC110714990, LOC110720276, LOC110688036, LOC110740303, AUR62022068, LOC110725465, LOC110726518, AUR62010856, AUR62000976, AUR62023225, AUR62024429, AUR62039791, LOC110690643, AUR62019309, LOC110731674, LOC110722704, LOC110721633, AUR62030381, LOC110700276,
LOC110690646, AUR62016114, LOC110714642, LOC110694698, LOC110707079, LOC110707346, LOC110716335, LOC110717871, AUR62005810, LOC110731785, LOC110724566, LOC110712116, LOC110731640, AUR62030499, LOC110732428, AUR62012477, LOC110691326, AUR62034155, LOC110684626, LOC110728646, LOC110686223, AUR62006905, AUR62002317, LOC110685614, AUR62019855,
LOC110716558, LOC110736229, LOC110707030, AUR62024516, LOC110739965, AUR62014368, AUR62044361, AUR62024513, LOC110696326, AUR62036309, AUR62004944, AUR62020791, AUR62012704, LOC110733809, LOC110722365, LOC110684435, AUR62043192, LOC110739890, LOC110731986, LOC110714233, LOC110702391, AUR62009727, AUR62036705, LOC110681836, AUR62030835,
AUR62039790, LOC110702519

Multi-process regulation > PEB protein-dependent signalling (23):
- AUR62026436
- AUR62039216
- AUR62033889
- AUR62026433
- LOC110689610 (CEN-like protein 2)
- AUR62012496
- AUR62028545
- LOC110684256 (CEN-like protein 2)
- LOC110702981 (protein MOTHER of FT and TFL1)
- LOC110693749 (protein MOTHER of FT and TFL1-like)
- AUR62010060
- AUR62012495
- AUR62016010
- AUR62026435
- AUR62026437
- LOC110701053 (protein FLOWERING LOCUS T-like)
- AUR62013052
- AUR62000271
- LOC110729304 (CEN-like protein 4)
- LOC110698003 (protein TWIN SISTER of FT-like)
- LOC110729689 (CEN-like protein 1)
- AUR62026237
- LOC110693509 (protein MOTHER of FT and TFL1-like)

Multi-process regulation > G-protein-dependent signalling (16):
LOC110705075 LOC110732632 LOC110698472 LOC110712399 LOC110730090 AUR62020280 AUR62029992 AUR62005541 AUR62020281 LOC110692713 LOC110723363 AUR62037724 LOC110683688 AUR62037725 LOC110705013 LOC110698536
